Organism: Erwiniaceae bacterium PD-1, genome GCA_013285385.1 (Gammaproteobacteria); 2 of 2 orthologous groups of one pathway present.

- AceA, Isocitrate lyase (COG2224; EC 4.1.3.1): PMPD1_4049 (QKJ88957.1, 435 aa)
  D-threo-isocitrate = glyoxylate + succinate
- AceB, Malate synthase (COG2225; EC 2.3.3.9): PMPD1_4050 (QKJ88958.1, 532 aa)
  glyoxylate + acetyl-CoA + H2O = (S)-malate + CoA + H(+)

Pathway or system: TCA cycle, glyoxylate bypass.
